Organism: Physcomitrium patens
Source: MapMan bin assignment (MapMan store resource 542)

Genes assigned to this bin (2):
- pp3c3_29290v3.1
- pp3c4_370v3.1

MapMan bin: RNA biosynthesis > transcriptional regulation > Homeobox  transcription factor superfamily > transcription factor (PHD)
Identifier: 15.5.3.8
Parent bin: RNA biosynthesis > transcriptional regulation > Homeobox  transcription factor superfamily
